XMP biosynthesis via de novo pathway in Microvirga guangxiensis

Class: Purine metabolism. Proteins placed by automatic annotation (unreviewed entries).

Sub-pathway: XMP from IMP
Step 1 of 1: IMP dehydrogenase (EC 1.1.1.205). Genes: guaB (SAMN02927923_03947, A0A1G5L711)
  IMP + NAD(+) + H2O = XMP + NADH + H(+) [RHEA:11708]
